NAD(+) biosynthesis in Syncephalis pseudoplumigaleata

Class: Cofactor biosynthesis. Proteins placed by automatic annotation (unreviewed entries).

Sub-pathway: NAD(+) from deamido-NAD(+) (L-Gln route)
Step 1 of 1: NAD(+) synthase (glutamine-hydrolyzing) (EC 6.3.5.1). Genes: SYNPS1DRAFT_32502 (A0A4P9Z6I1)
  deamido-NAD(+) + L-glutamine + ATP + H2O = L-glutamate + AMP + diphosphate + NAD(+) + H(+) [RHEA:24384]

Sub-pathway: quinolinate from L-kynurenine
Step 1 of 3: kynurenine 3-monooxygenase (EC 1.14.13.9). Genes: BNA4 (SYNPS1DRAFT_33143, A0A4P9YXI2)
  L-kynurenine + NADPH + O2 + H(+) = 3-hydroxy-L-kynurenine + NADP(+) + H2O [RHEA:20545]

Not placed at a step:
Other members. Genes: SYNPS1DRAFT_27538 (A0A4P9Z2Q6), SYNPS1DRAFT_23425 (A0A4V1J1B7)
